# Vitamin B6 metabolism - Basfia succiniciproducens
KEGG pathway bsun00750
Organism: Basfia succiniciproducens (Prokaryotes > Bacteria > other Gammaproteobacteria > Basfia)
Genes are placed on KEGG's reference pathway by orthology. The organism may not use every step.
Class: Metabolism > Metabolism of cofactors and vitamins

Pyridoxal phosphate biosynthesis, erythrose-4P => pyridoxal-P (module M00124, partly present):
(1) D-Erythrose 4-phosphate <=> 4-Phospho-D-erythronate. Reaction R01825. No gene is listed for this step.
(2) 4-Phospho-D-erythronate <=> 2-Oxo-3-hydroxy-4-phosphobutanoate. Reaction R04210. No gene is listed for this step.
(3) 2-Oxo-3-hydroxy-4-phosphobutanoate <=> O-Phospho-4-hydroxy-L-threonine. O-Phospho-4-hydroxy-L-threonine + 2-Oxoglutarate <=> 2-Oxo-3-hydroxy-4-phosphobutanoate + L-Glutamate (R05085, EC 2.6.1.52). Catalysed by phosphoserine aminotransferase: A4G13_05330.
(4) O-Phospho-4-hydroxy-L-threonine => 2-Amino-3-oxo-4-phosphonooxybutyrate. O-Phospho-4-hydroxy-L-threonine + NAD+ <=> 2-Amino-3-oxo-4-phosphonooxybutyrate + NADH + H+ (R05681, EC 1.1.1.262). Catalysed by 4-hydroxythreonine-4-phosphate dehydrogenase: A4G13_02875.
(5) 2-Amino-3-oxo-4-phosphonooxybutyrate => 3-Amino-2-oxopropyl phosphate. 2-Amino-3-oxo-4-phosphonooxybutyrate <=> 3-Amino-2-oxopropyl phosphate + CO2 (R07406, EC 1.1.1.262). Catalysed by 4-hydroxythreonine-4-phosphate dehydrogenase: A4G13_02875.
(6) 3-Amino-2-oxopropyl phosphate => Pyridoxine phosphate. Reaction R05838. No gene is listed for this step.
(7) Pyridoxine phosphate => Pyridoxal phosphate. Pyridoxine phosphate + Oxygen <=> Hydrogen peroxide + Pyridoxal phosphate (R00278, EC 1.4.3.5). Catalysed by pyridoxamine 5'-phosphate oxidase: A4G13_07455.

Further reactions:
- O-Phospho-4-hydroxy-L-threonine => 4-Hydroxy-L-threonine. O-Phospho-4-hydroxy-L-threonine + H2O <=> 4-Hydroxy-L-threonine + Orthophosphate (R05086, EC 4.2.3.1). Catalysed by threonine synthase: A4G13_05830.
- Pyridoxal => Pyridoxal phosphate. ATP + Pyridoxal <=> ADP + Pyridoxal phosphate (R00174, EC 2.7.1.35). Catalysed by pyridoxine kinase: A4G13_01805.
- Pyridoxine <=> Pyridoxal. Pyridoxine + Oxygen <=> Pyridoxal + Hydrogen peroxide (R01711, EC 1.4.3.5). Catalysed by pyridoxamine 5'-phosphate oxidase: A4G13_07455.
- Pyridoxine => Pyridoxine phosphate. ATP + Pyridoxine <=> ADP + Pyridoxine phosphate (R01909, EC 2.7.1.35). Catalysed by pyridoxine kinase: A4G13_01805.
- Pyridoxamine phosphate => Pyridoxal phosphate. Pyridoxamine phosphate + H2O + Oxygen <=> Pyridoxal phosphate + Ammonia + Hydrogen peroxide (R00277, EC 1.4.3.5). Catalysed by pyridoxamine 5'-phosphate oxidase: A4G13_07455.
- Pyridoxamine <=> Pyridoxal. Pyridoxamine + H2O + Oxygen <=> Pyridoxal + Ammonia + Hydrogen peroxide (R01710, EC 1.4.3.5). Catalysed by pyridoxamine 5'-phosphate oxidase: A4G13_07455.
- Pyridoxamine => Pyridoxamine phosphate. ATP + Pyridoxamine <=> ADP + Pyridoxamine phosphate (R02493, EC 2.7.1.35). Catalysed by pyridoxine kinase: A4G13_01805.
